One subsystem of phaeogem Aureococcus anophagefferens, a genome-scale metabolic model of Aureococcus anophagefferens: 5 reactions and 28 genes.

1. L-Tryptophan decarboxy-lyase
   L-tryptophan + H+ → tryptamine + CO2  (cytosol)
   Genes: (EGB11961) or (EGB12054) or (EGB07919) or (EGB02687) or (EGB02686 and EGB02687) or (EGB12749) or (EGB10510)

2. 3-Indoleacetonitrile aminohydrolase
   (indol-3-yl)acetonitrile + 2 H2O → (indol-3-yl)acetate + ammonium  (cytosol)
   Genes: (EGB02606 and EGB11480 and EGB03172) or (EGB07482 and EGB06207)

3. indole-3-acetonitrile hydratase
   (indol-3-yl)acetonitrile + H2O → (indol-3-yl)acetamide  (cytosol)
   Genes: EGB09110

4. Indole-3-acetamide amidohydrolase
   (indol-3-yl)acetamide + H2O → (indol-3-yl)acetate + ammonium  (cytosol)
   Genes: (EGB12988) or (EGB03674) or (EGB10205) or (EGB10875) or (EGB02948)

5. L-Tryptophan:2-oxoglutarate aminotransferase
   L-tryptophan + 2-oxoglutarate ⇌ (indol-3-yl)pyruvate + L-glutamate  (cytosol)
   Genes: (EGB08094) or (EGB12283) or (EGB11177) or (EGB11959 and EGB07739 and EGB08087) or (EGB10649 and EGB05041 and EGB03055) or (EGB11995)

Genes: EGB11961, EGB12054, EGB07919, EGB02687, EGB02686, EGB12749, EGB10510, EGB02606, EGB11480, EGB03172, EGB07482, EGB06207, EGB09110, EGB12988, EGB03674, EGB10205, EGB10875, EGB02948, EGB08094, EGB12283, EGB11177, EGB11959, EGB07739, EGB08087, EGB10649, EGB05041, EGB03055, EGB11995

Subsystem: indole-3-acetate biosynthesis II